Parthanatos cell death signaling pathway
Mus musculus pathway, WikiPathways WP5585
This pathway was inferred from Homo sapiens pathway WP5585.gpml (WP5585_r140450) with a 100.0% conversion rate.
Classified as: cell death pathway; regulatory pathway

This is pathway is an illustration for pathanatos. Parthanatos is a cell death signaling pathway in which excessive oxidative damage to DNA leads to over-activation of poly(ADP-ribose) polymerase (PARP). PARP then generates the formation of large poly(ADP-ribose) polymers that induce the release of apoptosis-inducing factor from the outer mitochondrial membrane.

Interactions (the order is not curated; it follows the arrows of the diagram):
1. superoxide anion radical -> ONOO- (PMID 8944624, 10407030)
2. ONOO- -> [DNA damage] [nucleus] (PMID 7643121, 12152205)
3. [DNA damage] [nucleus] stimulates Parp1 (PMID 7643121, 12152205, 8080500)
4. [DNA damage] [nucleus] -> [Cell death]
5. NO => ONOO- (PMID 10407030, 8944624)
6. ROS -> [DNA damage] [nucleus] (PMID PMC6859528)
7. Nicotinamide adenine dinucleotide(NAD+) cleaves ADP-riboses (PMID 8080500)
8. ADP-riboses is covalently bonded to PAR polymers (catalysed by Parp1; PMID 8080500)
9. PAR polymers binds Aifm1 [mitochondria] (PMID 21467298)
10. Aifm1 [mitochondria] -> (Mif, Aifm1) (PMID 27846469)
11. (Mif, Aifm1) -> (Mif, Aifm1) (PMID 27846469)
12. (Mif, Aifm1) cleaves Mif [nucleus] (PMID 27846469, 32381174)
13. Mif [nucleus] binds Double-stranded DNA [nucleus] (PMID 32381174)
14. Double-stranded DNA [nucleus] -> [DNA damage] [nucleus] (PMID 27846469)

Genes and proteins (3): Mif, Parp1, Aifm1

Metabolites: Nicotinamide adenine dinucleotide(NAD+), superoxide anion radical, Double-stranded DNA, ADP-riboses, ROS, NO, ONOO-

Linked pathways: DNA damage; Cell death
References:
- . PMID 27846469
- . PMID 8944624
- . PMID 12152205
- . PMID 8080500
- . PMID 32381174
- . PMID 7643121
- Wang Y et al. (2011) Poly(ADP-ribose) (PAR) binding to apoptosis-inducing factor is critical for PAR polymerase-1-dependent cell death (parthanatos). Sci Signal. PMID 21467298
- . PMID 10407030
- . PMID PMC6859528